Organism: Trichophyton interdigitale MR816. Proteins placed by automatic annotation (unreviewed entries).

Member: 2-methoxy-6-polyprenyl-1,4-benzoquinol methylase (EC 2.1.1.201). Genes: COQ5 (H109_05244, A0A059J4T3)
  a 2-methoxy-6-(all-trans-polyprenyl)benzene-1,4-diol + S-adenosyl-L-methionine = a 5-methoxy-2-methyl-3-(all-trans-polyprenyl)benzene-1,4-diol + S-adenosyl-L-homocysteine + H(+) [RHEA:28286]
Member: 3-demethylubiquinol 3-O-methyltransferase (EC 2.1.1.64); polyprenyldihydroxybenzoate methyltransferase (EC 2.1.1.114). Genes: COQ3 (H109_01004, A0A059JH96)
  a 3-demethylubiquinol + S-adenosyl-L-methionine = a ubiquinol + S-adenosyl-L-homocysteine + H(+) [RHEA:44380]
  a 3-demethylubiquinone + S-adenosyl-L-methionine = a ubiquinone + S-adenosyl-L-homocysteine [RHEA:81215]
  a 3,4-dihydroxy-5-(all-trans-polyprenyl)benzoate + S-adenosyl-L-methionine = a 4-hydroxy-3-methoxy-5-(all-trans-polyprenyl)benzoate + S-adenosyl-L-homocysteine + H(+) [RHEA:44452]
Member: 3-demethoxyubiquinol 3-hydroxylase (EC 1.14.99.60). Genes: COQ7 (H109_05098, A0A059J534)
  a 5-methoxy-2-methyl-3-(all-trans-polyprenyl)benzene-1,4-diol + AH2 + O2 = a 3-demethylubiquinol + A + H2O [RHEA:50908]
Member: 4-hydroxy-3-methoxy-5-polyprenylbenzoate decarboxylase (EC 4.1.1.130). Genes: COQ4 (H109_05049, A0A059J5P4)
  a 4-hydroxy-3-methoxy-5-(all-trans-polyprenyl)benzoate + H(+) = a 2-methoxy-6-(all-trans-polyprenyl)phenol + CO2 [RHEA:81179]
Member: 2-methoxy-6-polyprenylphenol 4-hydroxylase (EC 1.14.15.46); 4-hydroxy-3-polyprenylbenzoate 5-hydroxylase (EC 1.14.15.45). Genes: COQ6 (H109_00724, A0A059JI40)
  a 2-methoxy-6-(all-trans-polyprenyl)phenol + 2 reduced [2Fe-2S]-[ferredoxin] + O2 + 2 H(+) = a 2-methoxy-6-(all-trans-polyprenyl)benzene-1,4-diol + 2 oxidized [2Fe-2S]-[ferredoxin] + H2O [RHEA:81183]
  a 4-hydroxy-3-(all-trans-polyprenyl)benzoate + 2 reduced [2Fe-2S]-[ferredoxin] + O2 + 2 H(+) = a 3,4-dihydroxy-5-(all-trans-polyprenyl)benzoate + 2 oxidized [2Fe-2S]-[ferredoxin] + H2O [RHEA:81195]
Other members. Genes: H109_06009 (A0A059J2H6)

Pathway: ubiquinone biosynthesis (cofactor biosynthesis) in Trichophyton interdigitale MR816.
